Cyanoamino acid metabolism - Dickeya dadantii 3937
KEGG pathway ddd00460
Organism: Dickeya dadantii 3937 (Prokaryotes > Bacteria > Enterobacteria > Dickeya)
The steps and any description are KEGG's general ones. This genome's genes are matched to them by orthology.
Class: Metabolism > Metabolism of other amino acids

Reactions
alpha-Aminopropiononitrile => Alanine. alpha-Aminopropiononitrile + 2 H2O <=> Alanine + Ammonia (R03542, EC 3.5.5.1). Catalysed by nitrilase: Dda3937_04568.
gamma-Amino-gamma-cyanobutanoate => Glutamate. gamma-Amino-gamma-cyanobutanoate + 2 H2O <=> Glutamate + Ammonia (R01887, EC 3.5.5.1). Catalysed by nitrilase: Dda3937_04568.
L-Asparagine => L-Aspartate. L-Asparagine + H2O <=> L-Aspartate + Ammonia (R00485, EC 3.5.1.1). Catalysed by L-asparaginase: asnA (Dda3937_01931), ansA (Dda3937_04331); L-asparaginase / beta-aspartyl-peptidase: iaaA (Dda3937_03246).
3-Cyano-L-alanine => gamma-Glutamyl-beta-cyanoalanine. 3-Cyano-L-alanine + L-Glutamate <=> gamma-Glutamyl-beta-cyanoalanine + H2O (R03970, EC 2.3.2.2). Catalysed by gamma-glutamyltranspeptidase / glutathione hydrolase: ggt (Dda3937_01862).
3-Aminopropiononitrile => gamma-Glutamyl-beta-aminopropiononitrile. 3-Aminopropiononitrile + L-Glutamate <=> gamma-Glutamyl-beta-aminopropiononitrile + H2O (R03971, EC 2.3.2.2). Catalysed by gamma-glutamyltranspeptidase / glutathione hydrolase: ggt.
Dhurrin => (S)-4-Hydroxymandelonitrile. Dhurrin + H2O <=> (S)-4-Hydroxymandelonitrile + beta-D-Glucose (R10035, EC 3.2.1.21). Catalysed by beta-glucosidase: bglX (Dda3937_02895), bgxA (Dda3937_03745).
Glycine <=> L-Serine. 5,10-Methylenetetrahydrofolate + Glycine + H2O <=> Tetrahydrofolate + L-Serine (R00945, EC 2.1.2.1). Catalysed by glycine hydroxymethyltransferase: glyA (Dda3937_02384).
Prunasin => Mandelonitrile. Prunasin + H2O <=> Mandelonitrile + D-Glucose (R02558, EC 3.2.1.21). Catalysed by beta-glucosidase: bglX, bgxA.
Amygdalin => Prunasin. Prunasin + D-Glucose <=> Amygdalin + H2O (R02985, EC 3.2.1.21). Catalysed by beta-glucosidase: bglX, bgxA.
Lotaustralin => (2R)-2-Hydroxy-2-methylbutanenitrile. Lotaustralin + H2O <=> (2R)-2-Hydroxy-2-methylbutanenitrile + beta-D-Glucose (R10039, EC 3.2.1.21). Catalysed by beta-glucosidase: bglX, bgxA.
Linamarin => Acetone cyanohydrin. Linamarin + H2O <=> Acetone cyanohydrin + beta-D-Glucose (R10040, EC 3.2.1.21). Catalysed by beta-glucosidase: bglX, bgxA.
